RNA degradation - Alteromonas australica H 17
KEGG pathway aal03018
Organism: Alteromonas australica H 17 (Prokaryotes > Bacteria > other Gammaproteobacteria > Alteromonas)
Derived from the reference map by orthology, which does not show that the pathway is active here.
Class: Genetic Information Processing > Folding, sorting and degradation

The correct processing, quality control and turnover of cellular RNA molecules are critical to many aspects in the expression of genetic information. In eukaryotes, two major pathways of mRNA decay exist and both pathways are initiated by poly(A) shortening of the mRNA. In the 5' to 3' pathway, this is followed by decapping which then permits the 5' to 3' exonucleolytic degradation of transcripts. In the 3' to 5' pathway, the exosome, a large multisubunit complex, plays a key role. The exosome exists in archaeal cells, too. In bacteria, endoribonuclease E, a key enzyme involved in RNA decay and processing, organizes a protein complex called degradosome. RNase E or R interacts with the phosphate-dependent exoribonuclease polynucleotide phosphorylase, DEAD-box helicases, and additional factors in the RNA-degrading complex.

[Genes]
* EP13_03025: RNA pyrophosphohydrolase [K08311; EC 3.6.1.-]
* EP13_08510: ribonuclease [K08300; EC 3.1.26.12]
* EP13_02545: RNA helicase [K03732; EC 5.6.2.7]
* eno (EP13_04500): enolase [K01689; EC 4.2.1.11]
* EP13_09300: polynucleotide phosphorylase/polyadenylase [K00962; EC 2.7.7.8]
* EP13_13905: ATP-dependent RNA helicase RhlE [K11927; EC 5.6.2.7]
* EP13_15770: ATP-dependent RNA helicase RhlE [K11927; EC 5.6.2.7]
* EP13_03110: RNA helicase [K05592; EC 5.6.2.7]
* EP13_00965: ATP-dependent DNA helicase RecQ [K03654; EC 5.6.2.4]
* EP13_13830: ATP-dependent DNA helicase RecQ [K03654; EC 5.6.2.4]
* rho (EP13_02560): transcription termination factor Rho [K03628]
* EP13_11280: beta-lactamase [K12574; EC 3.1.-.-]
* EP13_09790: 6-phosphofructokinase [K00850; EC 2.7.1.11]
* dnaK (EP13_07415): molecular chaperone DnaK [K04043]
* groEL (EP13_18405): molecular chaperone GroEL [K04077; EC 5.6.1.7]
* EP13_17510: RNA-binding protein Hfq [K03666]
* EP13_04080: polyphosphate kinase [K00937; EC 2.7.4.1]
* EP13_17110: poly(A) polymerase [K00970; EC 2.7.7.19]
